Pentose phosphate pathway in Tropicibacter oceani YMD87

Genome GCF_029958925.1 (Alphaproteobacteria); 6 of 8 orthologous groups present.

- Zwf, Glucose-6-phosphate dehydrogenase (COG0364; EC 1.1.1.49): QF118_RS14675 (WP_282299786.1, 484 aa)
- Pgl, 6-phosphogluconolactonase (COG0363; EC 3.1.1.31): QF118_RS14670 (WP_282299785.1, 225 aa)
- Rpe, Ribulose-5-phosphate 3-epimerase (COG0036; EC 5.1.3.1): QF118_RS18535 (WP_282300518.1, 227 aa)
- RpiA, Ribose 5-phosphate isomerase A (COG0120; EC 5.3.1.6): QF118_RS09910 (WP_282298907.1, 260 aa)
- TktA, Transketolase (COG0021; EC 2.2.1.1): QF118_RS12110 (WP_282299313.1, 672 aa), QF118_RS14835 (WP_282299819.1, 666 aa)
- TalB, Transaldolase (COG0176; EC 2.2.1.2): QF118_RS00660 (WP_282300713.1, 217 aa)
Not found in this genome: Gnd (COG0362), RpiB (COG0698)
